UMP biosynthesis via salvage pathway in Dongia mobilis

Class: Pyrimidine metabolism. Proteins placed by automatic annotation (unreviewed entries).

Sub-pathway: UMP from uracil
Step 1 of 1: uracil phosphoribosyltransferase (EC 2.4.2.9). Genes: upp (A8950_2787, A0A4R6WQJ6)
  UMP + diphosphate = 5-phospho-alpha-D-ribose 1-diphosphate + uracil [RHEA:13017]
